Vesicle trafficking > endocytic trafficking > ESCRT-mediated sorting > ESCRT-I complex
Trochodendron aralioides, MapMan bin assignment (PLAZA 5.0)

Identifier: 22.4.1.1
Parent bin: Vesicle trafficking > endocytic trafficking > ESCRT-mediated sorting
Child terms with annotated genes: Vesicle trafficking > endocytic trafficking > ESCRT-mediated sorting > ESCRT-I complex > component VPS23 (3); Vesicle trafficking > endocytic trafficking > ESCRT-mediated sorting > ESCRT-I complex > component VPS28 (3); Vesicle trafficking > endocytic trafficking > ESCRT-mediated sorting > ESCRT-I complex > component VPS37 (2); Vesicle trafficking > endocytic trafficking > ESCRT-mediated sorting > ESCRT-I complex > auxiliary VPS23-interacting component SH3P2 (5)

Vesicle trafficking > endocytic trafficking > ESCRT-mediated sorting > ESCRT-I complex > component VPS23 (3):
- TAR374G0026
- TAR629G1403
- TAR374G0392

Vesicle trafficking > endocytic trafficking > ESCRT-mediated sorting > ESCRT-I complex > component VPS28 (3):
TAR624G0929, TAR627G0574, TAR629G1153

Vesicle trafficking > endocytic trafficking > ESCRT-mediated sorting > ESCRT-I complex > component VPS37 (2):
- TAR633G2316
- TAR369G0566

Vesicle trafficking > endocytic trafficking > ESCRT-mediated sorting > ESCRT-I complex > auxiliary VPS23-interacting component SH3P2 (5):
- TAR628G0279
- TAR626G1545
- TAR625G0007
- TAR629G0053
- TAR381G0895
